L-arginine degradation via ADI pathway in Billgrantia tianxiuensis

Class: Amino-acid degradation. Proteins placed by automatic annotation (unreviewed entries).

Sub-pathway: carbamoyl phosphate from L-arginine
Step 1 of 2: arginine deiminase (EC 3.5.3.6). Genes: arcA (EKK97_07175, A0A6I6SRX1)
  L-arginine + H2O = L-citrulline + NH4(+) [RHEA:19597]
